One subsystem of EMBL GEMs Corynebacterium massiliense DSM 45435, a genome-scale metabolic model of Corynebacterium massiliense DSM 45435: 36 reactions.
The model file names no subsystems; reactions are grouped by the subsystem or pathway that their identifiers have in BiGG, VMH, KEGG or MetaCyc, so a group may be only a fragment of its pathway.

1. LalaDgluMdap (tripeptide) transport via diffusion (extracellular to periplasm)
   L-alanine-D-glutamate-meso-2,6-diaminoheptanedioate [extracellular space] <-> L-alanine-D-glutamate-meso-2,6-diaminoheptanedioate [periplasm]

2. LalaDgluMdapDala (pentapeptide) transport via diffusion (extracellular to periplasm)
   L-alanine-D-glutamate-meso-2,6-diaminoheptanedioate-D-alanine [extracellular space] <-> L-alanine-D-glutamate-meso-2,6-diaminoheptanedioate-D-alanine [periplasm]

3. 4-aminobutyrate transport via diffusion (extracellular to periplasm)
   4-Aminobutanoate [extracellular space] <-> 4-Aminobutanoate [periplasm]

4. Adenine transport via diffusion (extracellular to periplasm)
   Adenine [extracellular space] <-> Adenine [periplasm]

5. GlcNAc-anhMurNAc transport via diffusion (extracellular to periplasm)
   N-Acetyl-D-glucosamine(anhydrous)N-Acetylmuramic acid [extracellular space] <-> N-Acetyl-D-glucosamine(anhydrous)N-Acetylmuramic acid [periplasm]

6. Cadmium (Cd+2) transport via diffusion (extracellular to periplasm)
   Cadmium [extracellular space] <-> Cadmium [periplasm]

7. Choline transport via diffusion (extracellular to periplasm)
   Choline [extracellular space] <-> Choline [periplasm]

8. Citrate transport via diffusion (extracellular to periplasm)
   Citrate [extracellular space] <-> Citrate [periplasm]

9. Cobalt (Co+2) transport via diffusion (extracellular to periplasm)
   Co2+ [extracellular space] <-> Co2+ [periplasm]

10. D-Alanine transport via diffusion (extracellular to periplasm)
   D-Alanine [extracellular space] <-> D-Alanine [periplasm]

11. Decanoate transport via diffusion (extracellular to periplasm)
   Decanoate (n-C10:0) [extracellular space] <-> Decanoate (n-C10:0) [periplasm]

12. D-lactate transport via diffusion (extracellular to periplasm)
   D-Lactate [extracellular space] <-> D-Lactate [periplasm]

13. Formaldehyde transport via diffusion (extracellular to periplasm)
   Formaldehyde [extracellular space] <-> Formaldehyde [periplasm]

14. Iron (II) transport via diffusion (extracellular to periplasm)
   Fe2+ [extracellular space] <-> Fe2+ [periplasm]

15. Iron (III) transport via diffusion (extracellular to periplasm)
   Fe3+ [extracellular space] <-> Fe3+ [periplasm]

16. Fumarate transport via diffusion (extracellular to periplasm)
   Fumarate [extracellular space] <-> Fumarate [periplasm]

17. Glutathione transport via diffusion (extracellular to periplasm)
   Reduced glutathione [extracellular space] <-> Reduced glutathione [periplasm]

18. H2O transport via diffusion (extracellular to periplasm)
   H2O [extracellular space] <-> H2O [periplasm]
   Genes: none (spontaneous)

19. Hexanoate transport via diffusion (extracellular to periplasm)
   Hexanoate (n-C6:0) [extracellular space] <-> Hexanoate (n-C6:0) [periplasm]

20. Inositol transport via diffusion (extracellular to periplasm)
   Myo-Inositol [extracellular space] <-> Myo-Inositol [periplasm]

21. L-lactate transport via diffusion (extracellular to periplasm)
   L-Lactate [extracellular space] <-> L-Lactate [periplasm]

22. Malate transport via diffusion (extracellular to periplasm)
   L-Malate [extracellular space] <-> L-Malate [periplasm]

23. Melibiose transport via diffusion (extracellular to periplasm)
   Melibiose [extracellular space] <-> Melibiose [periplasm]

24. Magnesium (Mg+2) transport via diffusion (extracellular to periplasm)
   Magnesium [extracellular space] <-> Magnesium [periplasm]

25. Ammonia transport via diffusion (extracellular to periplasm)
   Ammonium [extracellular space] <-> Ammonium [periplasm]
   Genes: none (spontaneous)

26. Nitrate transport via diffusion (extracellular to periplasm)
   Nitrate [extracellular space] <-> Nitrate [periplasm]

27. Octanoate transport via diffusion (extracellular to periplasm)
   Octanoate (n-C8:0) [extracellular space] <-> Octanoate (n-C8:0) [periplasm]

28. Ornithine transport via diffusion (extracellular to periplasm)
   Ornithine [extracellular space] <-> Ornithine [periplasm]

29. Phosphate transport via diffusion (extracellular to periplasm)
   Phosphate [extracellular space] <-> Phosphate [periplasm]

30. Propionate transport via diffusion
   Propionate (n-C3:0) [extracellular space] <-> Propionate (n-C3:0) [periplasm]

31. Phosphonate transport via diffusion (extracellular to periplasm)
   Phosphonate [extracellular space] <-> Phosphonate [periplasm]

32. Shikimate transport via diffusion (extracellular to periplasm)
   Shikimate [extracellular space] <-> Shikimate [periplasm]

33. L-threonine transport via diffusion (extracellular to periplasm)
   L-Threonine [extracellular space] <-> L-Threonine [periplasm]

34. UMP transport via diffusion (extracellular to periplasm)
   UMP [extracellular space] <-> UMP [periplasm]

35. Uracil transport via diffusion (extracellular to periplasm)
   Uracil [extracellular space] <-> Uracil [periplasm]

36. Zinc (Zn+2) transport via diffusion (extracellular to periplasm)
   Zinc [extracellular space] <-> Zinc [periplasm]

Subsystem: Transport, Outer Membrane Porin